Tetrahydrofolate interconversion in Trichuris muris

Class: One-carbon metabolism. Proteins placed by automatic annotation (unreviewed entries).

Member: glycine hydroxymethyltransferase (EC 2.1.2.1). Genes: A0A5S6QZK6
  (6R)-5,10-methylene-5,6,7,8-tetrahydrofolate + glycine + H2O = (6S)-5,6,7,8-tetrahydrofolate + L-serine [RHEA:15481]
Other members. Genes: A0A5S6Q6Z4
